Riboflavin biosynthesis in Rhodovulum marinum

Class: Cofactor biosynthesis. Proteins placed by automatic annotation (unreviewed entries).

Sub-pathway: 2-hydroxy-3-oxobutyl phosphate from D-ribulose 5-phosphate
Step 1 of 1: 3,4-dihydroxy-2-butanone-4-phosphate synthase (EC 4.1.99.12). Genes: ribB (EV662_102371, A0A4R2Q8X2)
  D-ribulose 5-phosphate = (2S)-2-hydroxy-3-oxobutyl phosphate + formate + H(+) [RHEA:18457]

Sub-pathway: 5-amino-6-(D-ribitylamino)uracil from GTP
Step 1 of 4: GTP cyclohydrolase II (EC 3.5.4.25). Genes: ribA (EV662_10829, A0A4R2Q0L4)
  GTP + 4 H2O = 2,5-diamino-6-hydroxy-4-(5-phosphoribosylamino)-pyrimidine + formate + 2 phosphate + 3 H(+) [RHEA:23704]
Step 2 of 4: diaminohydroxyphosphoribosylaminopyrimidine deaminase (EC 3.5.4.26); 5-amino-6-(5-phosphoribosylamino)uracil reductase (EC 1.1.1.193). Genes: EV662_102377 (A0A4R2Q8S8)
  2,5-diamino-6-hydroxy-4-(5-phosphoribosylamino)-pyrimidine + H2O + H(+) = 5-amino-6-(5-phospho-D-ribosylamino)uracil + NH4(+) [RHEA:21868]
  5-amino-6-(5-phospho-D-ribitylamino)uracil + NADP(+) = 5-amino-6-(5-phospho-D-ribosylamino)uracil + NADPH + H(+) [RHEA:17845]

Sub-pathway: riboflavin from 2-hydroxy-3-oxobutyl phosphate and 5-amino-6-(D-ribitylamino)uracil
Step 1 of 2: 6,7-dimethyl-8-ribityllumazine synthase (EC 2.5.1.78). Genes: ribH (EV662_102370, A0A4R2Q5G1)
  (2S)-2-hydroxy-3-oxobutyl phosphate + 5-amino-6-(D-ribitylamino)uracil = 6,7-dimethyl-8-(1-D-ribityl)lumazine + phosphate + 2 H2O + H(+) [RHEA:26152]
